# Cell wall organisation > sporopollenin > biosynthesis > hydroxyalkyl alpha-pyrone synthase

Organism: Daucus carota
Source: MapMan bin assignment (PLAZA 5.0)

Genes assigned to this bin (2):
- DCAR_022783
- DCAR_031361

Identifier: 21.8.1.5
Parent bin: Cell wall organisation > sporopollenin > biosynthesis
